Teichoic acid biosynthesis - Bacillus selenitireducens
KEGG pathway bse00552
Organism: Bacillus selenitireducens (Prokaryotes > Bacteria > Bacilli > Salisediminibacterium)
Genes are placed on KEGG's reference pathway by orthology. The organism may not use every step.
Class: Metabolism > Glycan biosynthesis and metabolism

Reactions
  di-trans,poly-cis-Undecaprenyl diphosphate => di-trans,poly-cis-Undecaprenyl phosphate. di-trans,poly-cis-Undecaprenyl diphosphate + H2O <=> di-trans,poly-cis-Undecaprenyl phosphate + Orthophosphate (R05627, EC 3.6.1.27). Catalysed by undecaprenyl-diphosphatase: Bsel_2205.
  UDP-N-acetyl-D-glucosamine + di-trans,poly-cis-Undecaprenyl phosphate => N-Acetyl-alpha-D-glucosaminyl-diphospho-ditrans,octacis-undecaprenol. UDP-N-acetyl-D-glucosamine + di-trans,poly-cis-Undecaprenyl phosphate <=> N-Acetyl-alpha-D-glucosaminyl-diphospho-ditrans,octacis-undecaprenol + UMP (R12859, EC 2.7.8.33). Catalysed by UDP-GlcNAc:undecaprenyl-phosphate/decaprenyl-phosphate GlcNAc-1-phosphate transferase: Bsel_3064.
  N-Acetyl-alpha-D-glucosaminyl-diphospho-ditrans,octacis-undecaprenol + UDP-N-acetyl-D-mannosamine => N-Acetyl-beta-D-mannosaminyl-(1->4)-N-acetyl-alpha-D-glucosaminyl-diphospho-ditrans,octacis-undecaprenol. UDP-N-acetyl-D-mannosamine + N-Acetyl-alpha-D-glucosaminyl-diphospho-ditrans,octacis-undecaprenol <=> N-Acetyl-beta-D-mannosaminyl-(1->4)-N-acetyl-alpha-D-glucosaminyl-diphospho-ditrans,octacis-undecaprenol + UDP (R06129, EC 2.4.1.187). Catalysed by N-acetylglucosaminyldiphosphoundecaprenol N-acetyl-beta-D-mannosaminyltransferase: Bsel_3063.
  UDP-N-acetyl-alpha-D-glucosamine => UDP-2-acetamido-4-dehydro-2,6-dideoxyglucose. UDP-N-acetyl-alpha-D-glucosamine <=> UDP-2-acetamido-4-dehydro-2,6-dideoxyglucose + H2O (R10266, EC 4.2.1.135). Catalysed by UDP-N-acetylglucosamine 4,6-dehydratase: Bsel_3052.
  Phosphatidylglycerol + Glc2-DAG => GroP-Glc2DAG. Phosphatidylglycerol + Glc2-DAG <=> 1,2-Diacyl-sn-glycerol + GroP-Glc2DAG (R12900, EC 2.7.8.20). Catalysed by lipoteichoic acid synthase: Bsel_3245.
  Phosphatidylglycerol + GroP-Glc2DAG => Polyglycerolphosphate lipoteichoic acid. n Phosphatidylglycerol + GroP-Glc2DAG <=> n 1,2-Diacyl-sn-glycerol + Polyglycerolphosphate lipoteichoic acid (R12901). Catalysed by lipoteichoic acid synthase: Bsel_3245.
  Phosphatidylglycerol + GroP-Gal-Glc-DAG => Polyglycerolphosphate lipoteichoic acid. n Phosphatidylglycerol + GroP-Gal-Glc-DAG <=> n 1,2-Diacyl-sn-glycerol + Polyglycerolphosphate lipoteichoic acid (R12813). Catalysed by lipoteichoic acid synthase: Bsel_3245.

Other genes on the map
  Bsel_1016: cell envelope-related transcriptional attenuator [K01005; EC 2.7.8.-]
  Bsel_1539: cell envelope-related transcriptional attenuator [K01005; EC 2.7.8.-]
  Bsel_3083: cell envelope-related transcriptional attenuator [K01005; EC 2.7.8.-]
